EMBL GEMs Nakamurella multipartita DSM 44233: Membrane bioenergetics
Organism: Nakamurella multipartita DSM 44233
3 reactions and 2 genes.
The model file names no subsystems; reactions are grouped by the subsystem or pathway that their identifiers have in BiGG, VMH, KEGG or MetaCyc, so a group may be only a fragment of its pathway.

1. FMN reductase  NADPH dependent (FMNRy)
   FMN + H+ + Nicotinamide adenine dinucleotide phosphate - reduced -> Nicotinamide adenine dinucleotide phosphate + Flavin mononucleotide reduced  (cytosol)

2. Menaquinol oxidase  71 protons (CYTB_B2)
   2 H+ [cytosol] + 0.5 O2 [cytosol] + Menaquinol 7 [cytosol] -> H2O [cytosol] + 2 H+ [extracellular space] + Menaquinone 7 [cytosol]

3. NADH dehydrogenase  Menaquinone 7  no proton (NADH4)
   H+ + Nicotinamide adenine dinucleotide - reduced + Menaquinone 7 -> Nicotinamide adenine dinucleotide + Menaquinol 7  (cytosol)
   Genes: WP_015747133.1 or WP_015750043.1

Genes: WP_015747133.1, WP_015750043.1